Solute transport > carrier-mediated transport > CDF superfamily > CaCA family > magnesium cation:proton antiporter (MHX)
Physcomitrium patens, MapMan bin assignment (PLAZA 5.0)

Identifier: 24.2.9.1.3
Parent bin: Solute transport > carrier-mediated transport > CDF superfamily > CaCA family

Genes assigned to this bin (2):
- LOC112278802 (magnesium/proton exchanger 1)
- LOC112279105 (magnesium/proton exchanger 2)
